AGORA2 Megamonas rupellensis DSM 19944: Pentose and glucuronate interconversions
Organism: Megamonas rupellensis DSM 19944
9 reactions and 9 genes.
Reactions are grouped by the subsystem they have in other AGORA2 strains.

1. arabinose-5-phosphate isomerase, EC 5.3.1.13
   D-ribulose 5-phosphate(2-) <-> D-Arabinose 5-phosphate  (cytoplasm)
   Genes: F553_RS0102070
   MetaNetX MNXR300

2. L-arabinitol:NADP oxidoreductase, EC 1.1.1.21
   L-arabinitol + Nicotinamide adenine dinucleotide phosphate <-> L-arabinose + proton + Nicotinamide adenine dinucleotide phosphate - reduced  (cytoplasm)
   Genes: F553_RS0106740 or F553_RS11950
   MetaNetX MNXR757

3. L-arabinose isomerase, EC 5.3.1.4
   L-arabinose <-> L-Ribulose  (cytoplasm)
   Genes: araA [F553_RS0102690]
   MetaNetX MNXR5440

4. Mannonate oxidoreductase, EC 1.1.1.57
   D-Mannonate + Nicotinamide adenine dinucleotide <-> D-Fructuronate + proton + Nicotinamide adenine dinucleotide - reduced  (cytoplasm)
   Genes: F553_RS0100360
   MetaNetX MNXR3421

5. D-mannonate hydrolyase, EC 4.2.1.8
   D-Mannonate -> 2-Dehydro-3-deoxy-D-gluconate + Water  (cytoplasm)
   Genes: uxuA [F553_RS0100375]
   MetaNetX MNXR3617

6. 2-dehydro-3-deoxygluconokinase, EC 2.7.1.178, 2.7.1.45
   2-Dehydro-3-deoxy-D-gluconate + ATP -> 2-Dehydro-3-deoxy-D-gluconate 6-phosphate + ADP + proton  (cytoplasm)
   Genes: F553_RS0100400

7. L-ribulose-phosphate 4-epimerase, EC 5.1.3.4
   L-Ribulose 5-phosphate <-> D-xylulose 5-phosphate(2-)  (cytoplasm)
   Genes: araD [F553_RS0110115]
   MetaNetX MNXR4588

8. tagaturonate reductase, EC 1.1.1.58
   D-Altronate + Nicotinamide adenine dinucleotide <-> proton + Nicotinamide adenine dinucleotide - reduced + D-Tagaturonate  (cytoplasm)
   Genes: F553_RS0100425
   MetaNetX MNXR4977

9. xylose isomerase, EC 5.3.1.5
   aldehydo-D-xylose <-> D-xylulose  (cytoplasm)
   MetaNetX MNXR93714

Genes: F553_RS0102070, F553_RS0106740, F553_RS11950, araA, F553_RS0100400, F553_RS0100360, uxuA, araD, F553_RS0100425